Path2Models BMID000000142229: Styrene degradation
Organism: Marinobacter sp. BSs20148
2 reactions and 1 gene.
The model assigns no subsystems; reactions are grouped by the KEGG pathway of their KEGG reaction, so a group may be only a fragment of its pathway. Arrows are two-way because the pipeline did not curate directions.

1. 2-phenylacetamide amidohydrolase, EC 3.5.1.4
   H(+) + H2O + 2-phenylacetamide <=> H(+) + NH4(+) + phenylacetate  (intracellular)
   Genes: MRBBS_1189
   KEGG R02540

2. R05551, EC 3.5.1.4, 3.5.1.49
   H2O + acrylamide <=> acrylate + NH4(+)  (intracellular)
   Genes: MRBBS_1189
   KEGG R05551